Organism: Methylobacterium soli. Proteins placed by automatic annotation (unreviewed entries).

Sub-pathway: D-ribose 5-phosphate from beta-D-ribopyranose
Step 2 of 2: ribokinase (EC 2.7.1.15). Genes: rbsK (F6X53_08975, A0A6L3T094)
  D-ribose + ATP = D-ribose 5-phosphate + ADP + H(+) [RHEA:13697]

Pathway: D-ribose degradation (carbohydrate metabolism) in Methylobacterium soli.
